MapMan bin: Lipid metabolism > glycerolipid biosynthesis > phosphatidylcholine > CTP:phosphorylcholine cytidylyltransferase
Species: Populus trichocarpa
Database: MapMan bin assignment (PLAZA 5.0)
Identifier: 5.2.5.3
Parent bin: Lipid metabolism > glycerolipid biosynthesis > phosphatidylcholine

Genes assigned to this bin (4):
- LOC7458479 (choline-phosphate cytidylyltransferase 1)
- LOC7455848 (choline-phosphate cytidylyltransferase 2)
- LOC7461969 (choline-phosphate cytidylyltransferase 1)
- LOC18094638 (choline-phosphate cytidylyltransferase 1)
